Path2Models BMID000000140710: Cysteine and methionine metabolism
Organism: Shigella boydii serotype 18 (strain CDC 3083-94 / BS512)
38 reactions and 51 genes.
The model assigns no subsystems; reactions are grouped by the KEGG pathway of their KEGG reaction, so a group may be only a fragment of its pathway. Arrows are two-way because the pipeline did not curate directions.

1. ATP:L-aspartate 4-phosphotransferase, EC 2.7.2.4
   ATP + L-aspartate(1-) <=> 4-phosphonato-L-aspartic acid(2-) + ADP  (intracellular)
   Genes: SbBS512_E0002 or SbBS512_E4426 or SbBS512_E4529 or MetaCyc_GI0O_2_MONOMER

2. L-Aspartate-4-semialdehyde:NADP+ oxidoreductase (phosphorylating), EC 1.2.1.11
   H(+) + 4-phosphonato-L-aspartic acid(2-) + NADPH <=> L-aspartate 4-semialdehyde + NADP(+) + phosphate  (intracellular)
   Genes: SbBS512_E3891 or MetaCyc_GI0O_3892_MONOMER

3. L-Homoserine:NAD+ oxidoreductase, EC 1.1.1.3
   H(+) + NADH(2-) + L-aspartate 4-semialdehyde <=> L-homoserine zwitterion + NAD(+)  (intracellular)
   Genes: SbBS512_E0002 or SbBS512_E4426

4. L-homoserine:NADP+ oxidoreductase, EC 1.1.1.3
   H(+) + L-aspartate 4-semialdehyde + NADPH <=> L-homoserine zwitterion + NADP(+)  (intracellular)
   Genes: SbBS512_E0002 or SbBS512_E4426 or MetaCyc_GI0O_2_MONOMER or MetaCyc_GI0O_4421_MONOMER

5. Succinyl-CoA:L-homoserine O-succinyltransferase, EC 2.3.1.46
   CoA + O-succinyl-L-homoserinate(1-) <=> L-homoserine zwitterion + succinyl-CoA(5-)  (intracellular)
   Genes: SbBS512_E4507

6. Methylthioadenosine methylthioribohydrolase, EC 3.2.2.16, 3.2.2.9
   adenine + 5-S-methyl-5-thio-alpha-D-ribofuranose <=> 5'-S-methyl-5'-thioadenosine + H2O  (intracellular)
   Genes: SbBS512_E0151 or MetaCyc_GI0O_151_MONOMER

7. S-adenosylmethioninamine:putrescine 3-aminopropyltransferase, EC 2.5.1.16
   H(+) + spermidine(3+) + 5'-S-methyl-5'-thioadenosine <=> putrescine + S-adenosylmethioninaminium  (intracellular)
   Genes: SbBS512_E0114 or MetaCyc_GI0O_114_MONOMER

8. S-adenosyl-L-methionine carboxy-lyase [(5-deoxy-5-adenosyl)(3-aminopropyl)methylsulfonium-forming], EC 4.1.1.50
   H(+) + S-adenosyl-L-methionine <=> CO(2) + S-adenosylmethioninaminium  (intracellular)
   Genes: SbBS512_E0113 or MetaCyc_GI0O_113_MONOMER

9. S-adenosylmethioninamine:spermidine 3-aminopropyltransferase, EC 2.5.1.16, 2.5.1.22
   H(+) + 5'-S-methyl-5'-thioadenosine + spermine(4+) <=> spermidine(3+) + S-adenosylmethioninaminium  (intracellular)
   Genes: SbBS512_E0114

10. L-cystathionine L-homocysteine-lyase (deaminating; pyruvate-forming), EC 4.4.1.8
   H2O + L-cystathionine dizwitterion <=> homocysteine zwitterion + NH4(+) + pyruvate  (intracellular)
   Genes: SbBS512_E1810 or SbBS512_E3435 or MetaCyc_GI0O_1812_MONOMER or MetaCyc_GI0O_3434_MONOMER

11. 5-Methyltetrahydrofolate:L-homocysteine S-methyltransferase, EC 2.1.1.13, 2.1.1.14
   L-methionine zwitterion + (6S)-5,6,7,8-tetrahydrofolate <=> homocysteine zwitterion + 5-methyltetrahydrofolate(2-)  (intracellular)
   Genes: SbBS512_E4513 or SbBS512_E4295 or MetaCyc_GI0O_4508_MONOMER

12. 5-Methyltetrahydropteroyltri-L-glutamate:L-homocysteine S-methyltransferase, EC 2.1.1.14
   homocysteine zwitterion + 5-methyltetrahydropteroyltri-L-glutamate(4-) <=> tetrahydropteroyltri-L-glutamate(4-) + L-methionine zwitterion  (intracellular)
   Genes: SbBS512_E4295 or SbBS512_E4513 or MetaCyc_GI0O_4291_MONOMER

13. R07396, EC 2.6.1.2, 2.6.1.42, 2.6.1.5, 2.6.1.57, 2.6.1.6, 2.6.1.73
   4-methylthio-2-oxobutanoate + L-glutamate <=> 2-oxoglutarate + L-methionine zwitterion  (intracellular)
   Genes: SbBS512_E4541

14. L-cysteate:2-oxoglutarate aminotransferase, EC 2.6.1.1
   2-oxoglutarate + L-cysteate(1-) <=> 3-sulfonatopyruvate(2-) + L-glutamate  (intracellular)
   Genes: SbBS512_E2390 or MetaCyc_GI0O_2392_MONOMER

15. 3-sulfino-L-alanine:2-oxoglutarate aminotransferase, EC 2.6.1.-, 2.6.1.1
   2-oxoglutarate + 3-sulfino-L-alanine <=> 3-sulfinyl-pyruvate + L-glutamate  (intracellular)
   Genes: SbBS512_E2390

16. L-Cysteine:2-oxoglutarate aminotransferase, EC 2.6.1.1, 2.6.1.3
   2-oxoglutarate + L-cysteine zwitterion <=> 3-mercaptopyruvate + L-glutamate  (intracellular)
   Genes: SbBS512_E2390

17. 3-Mercaptopyruvate:cyanide sulfurtransferase, EC 2.8.1.2
   pyruvate + trioxidosulfanidosulfate(1-) <=> 3-mercaptopyruvate + HSO(3)(-)  (intracellular)
   Genes: SbBS512_E2006 or SbBS512_E2896

18. L-cysteine:2-oxoglutarate aminotransferase, EC 2.6.1.1
   2-oxoglutarate + L-cysteine zwitterion <=> 3-mercaptopyruvate + glutamate(1-)  (intracellular)
   Genes: SbBS512_E2390

19. O-acetyl-L-homoserine acetate-lyase (L-homocysteine forming), EC 2.5.1.49
   H(+) + thioredoxin + trioxidosulfanidosulfate(1-) + O-acetyl-L-homoserine zwitterion <=> homocysteine zwitterion + thioredoxin disulfide + acetate + HSO(3)(-)  (intracellular)
   Genes: SbBS512_E4425

20. O3-acetyl-L-serine:hydrogen-sulfide 2-amino-2-carboxyethyltransferase, EC 2.5.1.47, 2.5.1.49, 2.5.1.65, 4.2.99.8
   acetate + L-cysteine zwitterion <=> O-acetyl-L-serine zwitterion + hydrogen sulfide  (intracellular)
   Genes: SbBS512_E2766 or SbBS512_E2793 or MetaCyc_GI0O_2764_MONOMER or MetaCyc_GI0O_2790_MONOMER or MetaCyc_GI0O_2885_MONOMER

21. acetyl-CoA:L-serine O-acetyltransferase, EC 2.3.1.30
   CoA + O-acetyl-L-serine zwitterion <=> acetyl-CoA(4-) + L-serine  (intracellular)
   Genes: SbBS512_E4035 or MetaCyc_GI0O_4035_MONOMER

22. L-Serine hydro-lyase, EC 4.3.1.17
   2-aminoacrylic acid + H2O <=> L-serine  (intracellular)
   Genes: SbBS512_E2075 or SbBS512_E3075 or SbBS512_E3245

23. O3-Acetyl-L-serine acetate-lyase (adding hydrogen sulfide), EC 2.5.1.47, 2.5.1.48
   H(+) + S-sulfo-L-cysteine + acetate <=> trioxidosulfanidosulfate(1-) + O-acetyl-L-serine zwitterion  (intracellular)
   Genes: SbBS512_E2793 or MetaCyc_GI0O_2764_MONOMER or MetaCyc_GI0O_2790_MONOMER or MetaCyc_GI0O_2885_MONOMER

24. O4-succinyl-L-homoserine:hydrogen sulfide S-(3-amino-3-carboxypropyl)transferase, EC 2.5.1.-, 2.5.1.48, 4.2.99.9
   O-succinyl-L-homoserinate(1-) + hydrogen sulfide <=> homocysteine zwitterion + succinate(2-)  (intracellular)
   Genes: SbBS512_E4425

25. S-(5-deoxy-D-ribos-5-yl)-L-homocysteine homocysteine-lyase [(4S)-4,5-dihydroxypentan-2,3-dione-forming], EC 4.4.1.21
   homocysteine zwitterion + (S)-4,5-dihydroxypentane-2,3-dione <=> S-(5-deoxy-D-ribos-5-yl)-L-homocysteine zwitterion  (intracellular)
   Genes: SbBS512_E3189 or MetaCyc_GI0O_3188_MONOMER

26. S-Adenosyl-L-homocysteine homocysteinylribohydrolase, EC 3.2.2.9
   adenine + S-(5-deoxy-D-ribos-5-yl)-L-homocysteine zwitterion <=> S-adenosyl-L-homocysteine + H2O  (intracellular)
   Genes: SbBS512_E0151 or MetaCyc_GI0O_151_MONOMER

27. S-Adenosyl-L-methionine:DNA (cytosine-5-)-methyltransferase, EC 2.1.1.37
   H(+) + a DNA 5-methylcytosine + S-adenosyl-L-homocysteine <=> DNA-Cytosines + S-adenosyl-L-methionine  (intracellular)
   Genes: SbBS512_E0923 or MetaCyc_GI0O_1262_MONOMER or MetaCyc_GI0O_1444_MONOMER or MetaCyc_GI0O_2152_MONOMER or MetaCyc_GI0O_2199_MONOMER or MetaCyc_GI0O_919_MONOMER

28. ATP:L-methionine S-adenosyltransferase, EC 2.5.1.6
   H2O + ATP + L-methionine zwitterion <=> diphosphate(3-) + S-adenosyl-L-methionine + phosphate  (intracellular)
   Genes: SbBS512_E3374 or MetaCyc_GI0O_3373_MONOMER

29. S-Adenosyl-L-methionine:L-homocysteine S-methyltransferase, EC 2.1.1.-, 2.1.1.10
   H(+) + S-adenosyl-L-homocysteine + L-methionine zwitterion <=> homocysteine zwitterion + S-adenosyl-L-methionine  (intracellular)
   Genes: SbBS512_E4295 or SbBS512_E4513

30. Trimethylaminoacetate:L-homosysteine S-methyltransferase, EC 2.1.1.5
   homocysteine zwitterion + betaine <=> N,N-dimethylglycine zwitterion + L-methionine zwitterion  (intracellular)
   Genes: SbBS512_E4295 or SbBS512_E4513

31. L-Methionine:oxygen oxidoreductase (deaminating), EC 1.4.3.2
   H2O + dioxygen + L-methionine zwitterion <=> NH4(+) + hydrogen peroxide + 4-methylthio-2-oxobutanoate  (intracellular)
   Genes: SbBS512_E4541

32. L-Cystine L-Cysteine-lyase (deaminating), EC 4.4.1.1, 4.4.1.8
   H2O + L-cystine zwitterion <=> NH4(+) + pyruvate + 3-disulfanyl-L-alanine zwitterion  (intracellular)
   Genes: SbBS512_E1810 or SbBS512_E3435

33. D-cysteine sulfide-lyase (deaminating; pyruvate-forming), EC 4.4.1.15
   H2O + D-cysteine zwitterion <=> H(+) + NH4(+) + pyruvate + hydrogen sulfide  (intracellular)
   Genes: SbBS512_E1047 or MetaCyc_GI0O_1043_MONOMER

34. L-Cysteine hydrogen-sulfide-lyase (deaminating; pyruvate-forming), EC 4.1.99.1, 4.4.1.1, 4.4.1.8
   H2O + L-cysteine zwitterion <=> H(+) + NH4(+) + pyruvate + hydrogen sulfide  (intracellular)
   Genes: SbBS512_E1810 or SbBS512_E3435

35. O-acetyl-L-homoserine:hydrogen sulfide S-(3-amino-3-carboxypropyl)transferase, EC 2.5.1.49, 4.2.99.10, 4.2.99.8
   O-acetyl-L-homoserine zwitterion + hydrogen sulfide <=> homocysteine zwitterion + acetate  (intracellular)
   Genes: SbBS512_E4425

36. O-Acetyl-L-homoserine succinate-lyase (adding cysteine), EC 2.5.1.48, 2.5.1.49, 4.2.99.9
   H(+) + acetate + L-cystathionine dizwitterion <=> L-cysteine zwitterion + O-acetyl-L-homoserine zwitterion  (intracellular)
   Genes: SbBS512_E4425

37. O-Succinyl-L-homoserine succinate-lyase (adding cysteine), EC 2.5.1.48, 4.2.99.9
   H(+) + succinate(2-) + L-cystathionine dizwitterion <=> L-cysteine zwitterion + O-succinyl-L-homoserinate(1-)  (intracellular)
   Genes: SbBS512_E4425 or MetaCyc_GI0O_4420_MONOMER

38. O-Succinyl-L-homoserine succinate-lyase (deaminating; 2-oxobutanoate-forming), EC 2.5.1.48, 4.2.99.9
   H(+) + H2O + O-succinyl-L-homoserinate(1-) <=> 2 H(+) + NH4(+) + 2-oxobutanoate + succinate(2-)  (intracellular)
   Genes: SbBS512_E4425 or MetaCyc_GI0O_4420_MONOMER

Genes: SbBS512_E0002, SbBS512_E4426, SbBS512_E4529, MetaCyc_GI0O_2_MONOMER, SbBS512_E3891, MetaCyc_GI0O_3892_MONOMER, MetaCyc_GI0O_4421_MONOMER, SbBS512_E4541, SbBS512_E0151, MetaCyc_GI0O_151_MONOMER, SbBS512_E0114, MetaCyc_GI0O_114_MONOMER, SbBS512_E0113, MetaCyc_GI0O_113_MONOMER, SbBS512_E4513, SbBS512_E4295, MetaCyc_GI0O_4508_MONOMER, SbBS512_E1810, SbBS512_E3435, MetaCyc_GI0O_1812_MONOMER, MetaCyc_GI0O_3434_MONOMER, MetaCyc_GI0O_4291_MONOMER, SbBS512_E3374, MetaCyc_GI0O_3373_MONOMER, SbBS512_E0923, MetaCyc_GI0O_1262_MONOMER, MetaCyc_GI0O_1444_MONOMER, MetaCyc_GI0O_2152_MONOMER, MetaCyc_GI0O_2199_MONOMER, MetaCyc_GI0O_919_MONOMER, SbBS512_E3189, MetaCyc_GI0O_3188_MONOMER, SbBS512_E4425, SbBS512_E2766, SbBS512_E2793, MetaCyc_GI0O_2764_MONOMER, MetaCyc_GI0O_2790_MONOMER, MetaCyc_GI0O_2885_MONOMER, SbBS512_E4035, MetaCyc_GI0O_4035_MONOMER, SbBS512_E2075, SbBS512_E3075, SbBS512_E3245, SbBS512_E2390, MetaCyc_GI0O_2392_MONOMER, SbBS512_E1047, MetaCyc_GI0O_1043_MONOMER, SbBS512_E2006, SbBS512_E2896, SbBS512_E4507, MetaCyc_GI0O_4420_MONOMER